Pathway: Riboflavin metabolism - Mumia sp. ZJ1417
KEGG pathway muz00740
Organism: Mumia sp. ZJ1417 (Prokaryotes > Bacteria > Actinomycetota > Mumia)
Derived from the reference map by orthology, which does not show that the pathway is active here.
Class: Metabolism > Metabolism of cofactors and vitamins

Riboflavin biosynthesis, plants and bacteria, GTP => riboflavin/FMN/FAD (module M00125, partly present):
1. GTP => 2,5-Diamino-6-(5-phospho-D-ribosylamino)pyrimidin-4(3H)-one. GTP + 4 H2O <=> Formate + 2,5-Diamino-6-(5-phospho-D-ribosylamino)pyrimidin-4(3H)-one + 2 Orthophosphate (R00425, EC 3.5.4.25). Catalysed by GTP cyclohydrolase II: H4N58_08665; 3,4-dihydroxy 2-butanone 4-phosphate synthase / GTP cyclohydrolase II: H4N58_09195.
2. 2,5-Diamino-6-(5-phospho-D-ribosylamino)pyrimidin-4(3H)-one => 5-Amino-6-(5'-phosphoribosylamino)uracil. 2,5-Diamino-6-(5-phospho-D-ribosylamino)pyrimidin-4(3H)-one + H2O <=> 5-Amino-6-(5'-phosphoribosylamino)uracil + Ammonia (R03459, EC 3.5.4.26). Catalysed by diaminohydroxyphosphoribosylaminopyrimidine deaminase / 5-amino-6-(5-phosphoribosylamino)uracil reductase: ribD (H4N58_09180).
3. 5-Amino-6-(5'-phosphoribosylamino)uracil => 5-Amino-6-(5'-phospho-D-ribitylamino)uracil. 5-Amino-6-(5'-phospho-D-ribitylamino)uracil + NADP+ <=> 5-Amino-6-(5'-phosphoribosylamino)uracil + NADPH + H+ (R03458, EC 1.1.1.193). Catalysed by diaminohydroxyphosphoribosylaminopyrimidine deaminase / 5-amino-6-(5-phosphoribosylamino)uracil reductase: ribD.
4. 5-Amino-6-(5'-phospho-D-ribitylamino)uracil => 5-Amino-6-(1-D-ribitylamino)uracil. Reaction R07280. No gene is listed for this step.
5. New starting compound: D-Ribulose 5-phosphate => L-3,4-Dihydroxybutan-2-one 4-phosphate. D-Ribulose 5-phosphate <=> L-3,4-Dihydroxybutan-2-one 4-phosphate + Formate (R07281, EC 4.1.99.12). Catalysed by 3,4-dihydroxy 2-butanone 4-phosphate synthase / GTP cyclohydrolase II: H4N58_09195.
6. 5-Amino-6-(1-D-ribitylamino)uracil + L-3,4-Dihydroxybutan-2-one 4-phosphate => 6,7-Dimethyl-8-(D-ribityl)lumazine. 5-Amino-6-(1-D-ribitylamino)uracil + L-3,4-Dihydroxybutan-2-one 4-phosphate <=> 6,7-Dimethyl-8-(D-ribityl)lumazine + 2 H2O + Orthophosphate (R04457, EC 2.5.1.78). Catalysed by 6,7-dimethyl-8-ribityllumazine synthase: H4N58_09200.
7. 6,7-Dimethyl-8-(D-ribityl)lumazine => Riboflavin. 2 6,7-Dimethyl-8-(D-ribityl)lumazine <=> Riboflavin + 5-Amino-6-(1-D-ribitylamino)uracil (R00066, EC 2.5.1.9). Catalysed by riboflavin synthase: H4N58_09185.
8. Riboflavin => FMN. ATP + Riboflavin <=> ADP + FMN (R00549, EC 2.7.1.26). Catalysed by riboflavin kinase / FMN adenylyltransferase: H4N58_12370.
9. FMN => FAD. ATP + FMN <=> Diphosphate + FAD (R00161, EC 2.7.7.2). Catalysed by riboflavin kinase / FMN adenylyltransferase: H4N58_12370.

Further reactions:
FMN => Reduced FMN. Reduced FMN + NADP+ <=> FMN + NADPH + H+ (R05706, EC 1.5.1.38). Catalysed by FMN reductase: H4N58_06575, H4N58_11380.
Prenol => Dimethylallyl phosphate. Prenol + ATP <=> Dimethylallyl phosphate + ADP (R12897, EC 2.7.1.-). Catalysed by hydroxyethylthiazole kinase: thiM (H4N58_13200).
